A KEGG organism pathway
Organism: Sphingomicrobium maritimum (Prokaryotes > Bacteria > Alphaproteobacteria > Sphingomicrobium)
The steps and any description are KEGG's general ones. This genome's genes are matched to them by orthology.
Only part of this genome's gene assignments is listed here.

Genes:
  ligA (WJT74_09210): DNA ligase (NAD+) [K01972; EC 6.5.1.2]
  dnaG (WJT74_04435): DNA primase [K02316; EC 2.7.7.101]
  polA (WJT74_11005): DNA polymerase I [K02335; EC 2.7.7.7]
  dnaE (WJT74_05020): DNA polymerase III subunit alpha [K02337; EC 2.7.7.7]
  dnaN (WJT74_10455): DNA polymerase III subunit beta [K02338; EC 2.7.7.7]
  holA (WJT74_10780): DNA polymerase III subunit delta [K02340; EC 2.7.7.7]
  ssb (WJT74_10510): single-strand DNA-binding protein [K03111]
  rnhA (WJT74_02990): ribonuclease HI [K03469; EC 3.1.26.4]
  WJT74_05785: ribonuclease HII [K03470; EC 3.1.26.4]

This pathway is DNA replication - Sphingomicrobium maritimum.
KEGG pathway smat03030
Class: Genetic Information Processing > Replication and repair

A complex network of interacting proteins and enzymes is required for DNA replication. Generally, DNA replication follows a multistep enzymatic pathway. At the DNA replication fork, a DNA helicase (DnaB or MCM complex) precedes the DNA synthetic machinery and unwinds the duplex parental DNA in cooperation with the SSB or RPA. On the leading strand, replication occurs continuously in a 5 to 3 direction, whereas on the lagging strand, DNA replication occurs discontinuously by synthesis and joining of short Okazaki fragments. In prokaryotes, the leading strand replication apparatus consists of a DNA polymerase (pol III core), a sliding clamp (beta), and a clamp loader (gamma delta complex). The DNA primase (DnaG) is needed to form RNA primers. Normally, during replication of the lagging-strand DNA template, an RNA primer is removed either by an RNase H or by the 5 to 3 exonuclease activity of DNA pol I, and the DNA ligase joins the Okazaki fragments. In eukaryotes, three DNA polymerases (alpha, delta, and epsilon) have been identified. DNA primase forms a permanent complex with DNA polymerase alpha. PCNA and RFC function as a clamp and a clamp loader. FEN 1 and RNase H1 remove the RNA from the Okazaki fragments and DNA ligase I joins the DNA.
